MapMan bin: Cell cycle organisation > mitosis and meiosis > metaphase to anaphase transition > Anaphase-Promoting Complex/Cyclosome (APC/C)-dependent ubiquitination > APC/C E3 ubiquitin protein ligase complex > catalytic core subcomplex > scaffold component APC2
Species: Lactuca sativa
Database: MapMan bin assignment (PLAZA 5.0)
Identifier: 13.3.3.1.1.3.1
Parent bin: Cell cycle organisation > mitosis and meiosis > metaphase to anaphase transition > Anaphase-Promoting Complex/Cyclosome (APC/C)-dependent ubiquitination > APC/C E3 ubiquitin protein ligase complex > catalytic core subcomplex

Genes assigned to this bin (1):
- Lsat_1_v5_gn_8_50141
